Hydrogen sulfide biosynthesis in Actinokineospora auranticolor

Class: Sulfur metabolism. Proteins placed by automatic annotation (unreviewed entries).

Sub-pathway: sulfite from sulfate
Step 2 of 3: adenylyl-sulfate kinase (EC 2.7.1.25). Genes: cysC (CLV40_101413, A0A2S6H189)
  adenosine 5'-phosphosulfate + ATP = 3'-phosphoadenylyl sulfate + ADP + H(+) [RHEA:24152]
